RNA biosynthesis > transcriptional regulation > MYB  transcription factor superfamily > transcription factor (REVEILLE)
Glycine max, MapMan bin assignment (MapMan store resource 533)

Identifier: 15.5.2.4
Parent bin: RNA biosynthesis > transcriptional regulation > MYB  transcription factor superfamily

Genes assigned to this bin (22):
glyma.09g255300 LCL1 LCL3 LCL4 LOC100101861 LOC100783482 LOC100783949 LOC100785040 LOC100791774 LOC100794389 LOC100797466 LOC100807156 LOC778089 LOC778090 LOC778166 LOC780539 MYB114 MYB118 MYB133 MYB136 MYB173 MYB177
